A KEGG organism pathway
Organism: Methylophaga marina (Prokaryotes > Bacteria > other Gammaproteobacteria > Methylophaga)
Genes are placed on KEGG's reference pathway by orthology. The organism may not use every step.

Genes
  secY (GCM100_09980): protein translocase subunit SecY [K03076]
  secE (GCM100_10330): protein translocase subunit SecE [K03073]
  secG (GCM100_23400): protein-export membrane protein SecG [K03075]
  secD (GCM100_10510): protein translocase subunit SecD [K03072]
  secF (GCM100_10500): protein-export membrane protein SecF [K03074]
  yajC (GCM100_10520): preprotein translocase subunit YajC [K03210]
  yidC (GCM100_17160): membrane protein insertase YidC [K03217]
  secA (GCM100_09170): protein translocase subunit SecA [K03070; EC 7.4.2.8]
  secB (GCM100_14420): protein-export protein SecB [K03071]
  ffh (GCM100_08810): signal recognition particle protein [K03106; EC 3.6.5.4]
  ftsY (GCM100_06980): signal recognition particle receptor FtsY [K03110]
  tatA (GCM100_14810): Sec-independent protein translocase protein TatA [K03116]
  GCM100_19900: hypothetical protein [K03116]
  GCM100_14820: hypothetical protein [K03117]
  GCM100_19910: hypothetical protein [K03117]
  tatC_1 (GCM100_14830): Sec-independent protein translocase protein TatC [K03118]
  tatC_2 (GCM100_19920): Sec-independent protein translocase protein TatC [K03118]
  lepB (GCM100_05810): signal peptidase I [K03100; EC 3.4.21.89]
  lspA_1 (GCM100_00680): lipoprotein signal peptidase [K03101; EC 3.4.23.36]
  lspA_2 (GCM100_05350): lipoprotein signal peptidase [K03101; EC 3.4.23.36]
  lspA_3 (GCM100_06260): lipoprotein signal peptidase [K03101; EC 3.4.23.36]

Name of this pathway: Protein export - Methylophaga marina
KEGG pathway mmaf03060
Class: Genetic Information Processing > Folding, sorting and degradation
